# Photosynthesis > photophosphorylation > linear electron flow > ferredoxin electron carrier activities > NADP-reduction-targeted ferredoxin (Fd)

Organism: Lupinus albus
Source: MapMan bin assignment (PLAZA 5.0)

Genes assigned to this bin (7):
Lalb_Chr07g0185791, Lalb_Chr13g0295671, Lalb_Chr19g0136461, Lalb_Chr01g0004861, Lalb_Chr03g0028101, Lalb_Chr12g0204491, Lalb_Chr21g0309191

Identifier: 1.1.5.1.1
Parent bin: Photosynthesis > photophosphorylation > linear electron flow > ferredoxin electron carrier activities
